Organism: Marchantia polymorpha
Source: MapMan bin assignment (PLAZA 5.0)

Genes assigned to this bin (1):
- Mapoly0057s0039

MapMan bin: Cytoskeleton organisation > actin and tubulin folding > Prefoldin co-chaperone complex > component PFD3
Identifier: 20.3.2.3
Parent bin: Cytoskeleton organisation > actin and tubulin folding > Prefoldin co-chaperone complex
